Disease: acanthocytosis
Species: Mus musculus
Database: Rat Genome Database disease ontology annotations
Description: A condition featuring the presence of a thorny or barbed appearance to red blood cells.
Identifier: DOID:9009133
Synonyms: acanthocytoses
Parent terms: is a hematopoietic system disease; is a Morphological and Microscopic Findings
Child terms with annotated genes: abetalipoproteinemia (2)
Evidence codes: ISO sequence orthology

Genes annotated directly (3):
- Dnmt1 (DNA methyltransferase 1): ISO from ClinVar PMID:25741868
- Vps13a (vacuolar protein sorting 13A): ISO from ClinVar PMID:25741868
- Col4a4 (collagen, type IV, alpha 4): ISO from ClinVar

Further genes annotated to more specific terms (2):
- Lipa (lipase A, lysosomal acid type)
- Mttp (microsomal triglyceride transfer protein)
